Galactose metabolism in Enhydrobacter aerosaccus

Class: Carbohydrate metabolism. Proteins placed by automatic annotation (unreviewed entries).

Member: UDP-glucose 4-epimerase (EC 5.1.3.2). Genes: SAMN02745126_03770 (A0A1T4RGP1)
  UDP-alpha-D-glucose = UDP-alpha-D-galactose [RHEA:22168]
